Organism: [Emmonsia] crescens. Proteins placed by automatic annotation (unreviewed entries).

Sub-pathway: S-methyl-5-thio-alpha-D-ribose 1-phosphate from S-methyl-5'-thioadenosine (phosphorylase route)
Step 1 of 1: S-methyl-5'-thioadenosine phosphorylase (EC 2.4.2.28). Genes: GX50_05435 (A0A2B7ZEZ7)
  S-methyl-5'-thioadenosine + phosphate = 5-(methylsulfanyl)-alpha-D-ribose 1-phosphate + adenine [RHEA:11852]

Sub-pathway: L-methionine from S-methyl-5-thio-alpha-D-ribose 1-phosphate
Step 1 of 6: S-methyl-5-thioribose-1-phosphate isomerase (EC 5.3.1.23). Genes: MRI1 (GX50_04908, A0A2B7ZGL6)
  5-(methylsulfanyl)-alpha-D-ribose 1-phosphate = 5-(methylsulfanyl)-D-ribulose 1-phosphate [RHEA:19989]
Step 2 of 6: methylthioribulose 1-phosphate dehydratase (EC 4.2.1.109). Genes: MDE1 (GX50_08124, A0A2B7Z7B1)
  5-(methylsulfanyl)-D-ribulose 1-phosphate = 5-methylsulfanyl-2,3-dioxopentyl phosphate + H2O [RHEA:15549]
Step 5 of 6: acireductone dioxygenase (Ni(2+)-requiring) (EC 1.13.11.53); acireductone dioxygenase (Fe(2+)-requiring) (EC 1.13.11.54). Genes: ADI1 (GX50_08559, A0A2B7Z5Q7)
  1,2-dihydroxy-5-(methylsulfanyl)pent-1-en-3-one + O2 = 3-(methylsulfanyl)propanoate + CO + formate + 2 H(+) [RHEA:14161]
  1,2-dihydroxy-5-(methylsulfanyl)pent-1-en-3-one + O2 = 4-methylsulfanyl-2-oxobutanoate + formate + 2 H(+) [RHEA:24504]

Pathway: L-methionine biosynthesis via salvage pathway (amino-acid biosynthesis) in [Emmonsia] crescens.
